LPS lipid A biosynthesis in Anoxybacillus kestanbolensis

Class: Bacterial outer membrane biogenesis. Proteins placed by automatic annotation (unreviewed entries).

Member: glucosamine-1-phosphate N-acetyltransferase (EC 2.3.1.157); UDP-N-acetylglucosamine diphosphorylase (EC 2.7.7.23). Genes: glmU (BO219_02170, A0A1V3FV57)
  alpha-D-glucosamine 1-phosphate + acetyl-CoA = N-acetyl-alpha-D-glucosamine 1-phosphate + CoA + H(+) [RHEA:13725]
  N-acetyl-alpha-D-glucosamine 1-phosphate + UTP + H(+) = UDP-N-acetyl-alpha-D-glucosamine + diphosphate [RHEA:13509]
